Organism: Sphingomonas kyeonggiensis. Proteins placed by automatic annotation (unreviewed entries).

Sub-pathway: L-cysteine from L-serine
Step 2 of 2: cysteine synthase (EC 2.5.1.47). Genes: GGR46_001396 (A0A7W6JQU0), GGR46_002251 (A0A7W6JUD9), HNP52_003434 (A0A7W7K435), HNP52_001960 (A0A7W7NSK4)
  O-acetyl-L-serine + hydrogen sulfide = L-cysteine + acetate [RHEA:14829]

Pathway: L-cysteine biosynthesis (amino-acid biosynthesis) in Sphingomonas kyeonggiensis.
